RNA processing > organelle machinery > RNA modification > C-to-U RNA editing > PPR-type RNA editing factor activities > RNA editing factor (COD1)
Triticum turgidum, MapMan bin assignment (PLAZA 5.0)

Identifier: 16.11.3.3.4.63
Parent bin: RNA processing > organelle machinery > RNA modification > C-to-U RNA editing > PPR-type RNA editing factor activities

Genes assigned to this bin (2):
- TRITD7Av1G023050
- TRITD4Av1G238960
